Pathway: Valine, leucine and isoleucine biosynthesis - Acidithiobacillus sp. YTS05
KEGG pathway aciy00290
Organism: Acidithiobacillus sp. YTS05 (Prokaryotes > Bacteria > other Pseudomonadota > Acidithiobacillus)
Genes are placed on KEGG's reference pathway by orthology. The organism may not use every step.
Class: Metabolism > Amino acid metabolism

Valine/isoleucine biosynthesis, pyruvate => valine / 2-oxobutanoate => isoleucine (module M00019, complete in this genome):
1. Pyruvate => (S)-2-Acetolactate. (S)-2-Acetolactate + CO2 <=> 2 Pyruvate (R00226, EC 2.2.1.6). Catalysed by acetolactate synthase I/II/III large subunit: ilvB (MQE22_03850); acetolactate synthase I/III small subunit: ilvN (MQE22_03855).
2. (S)-2-Acetolactate <=> 3-Hydroxy-3-methyl-2-oxobutanoic acid (R05071, EC 1.1.1.86). Catalysed by ketol-acid reductoisomerase: ilvC (MQE22_03860).
3. 3-Hydroxy-3-methyl-2-oxobutanoic acid <=> (R)-2,3-Dihydroxy-3-methylbutanoate. (R)-2,3-Dihydroxy-3-methylbutanoate + NADP+ <=> 3-Hydroxy-3-methyl-2-oxobutanoic acid + NADPH + H+ (R04440, EC 1.1.1.86). Catalysed by ketol-acid reductoisomerase: ilvC.
* Alternative to steps 2-3: (S)-2-Acetolactate => (R)-2,3-Dihydroxy-3-methylbutanoate. (R)-2,3-Dihydroxy-3-methylbutanoate + NADP+ <=> (S)-2-Acetolactate + NADPH + H+ (R04439, EC 1.1.1.86). Catalysed by ketol-acid reductoisomerase: ilvC.
4. (R)-2,3-Dihydroxy-3-methylbutanoate => 3-Methyl-2-oxobutanoic acid. (R)-2,3-Dihydroxy-3-methylbutanoate <=> 3-Methyl-2-oxobutanoic acid + H2O (R04441, EC 4.2.1.9). Catalysed by dihydroxy-acid dehydratase: ilvD (MQE22_07540).
5. 3-Methyl-2-oxobutanoic acid => L-Valine. L-Valine + 2-Oxoglutarate <=> 3-Methyl-2-oxobutanoic acid + L-Glutamate (R01214, EC 2.6.1.42). Catalysed by branched-chain amino acid aminotransferase: MQE22_04065.
6. New starting compound: 2-Oxobutanoate => (S)-2-Aceto-2-hydroxybutanoate. Pyruvate + 2-Oxobutanoate <=> (S)-2-Aceto-2-hydroxybutanoate + CO2 (R08648, EC 2.2.1.6). Catalysed by acetolactate synthase I/II/III large subunit: ilvB; acetolactate synthase I/III small subunit: ilvN.
7. (S)-2-Aceto-2-hydroxybutanoate <=> (R)-3-Hydroxy-3-methyl-2-oxopentanoate (R05069, EC 1.1.1.86). Catalysed by ketol-acid reductoisomerase: ilvC.
8. (R)-3-Hydroxy-3-methyl-2-oxopentanoate <=> (R)-2,3-Dihydroxy-3-methylpentanoate. (R)-2,3-Dihydroxy-3-methylpentanoate + NADP+ <=> (R)-3-Hydroxy-3-methyl-2-oxopentanoate + NADPH + H+ (R05068, EC 1.1.1.86). Catalysed by ketol-acid reductoisomerase: ilvC.
9. (R)-2,3-Dihydroxy-3-methylpentanoate => (S)-3-Methyl-2-oxopentanoic acid. (R)-2,3-Dihydroxy-3-methylpentanoate <=> (S)-3-Methyl-2-oxopentanoic acid + H2O (R05070, EC 4.2.1.9). Catalysed by dihydroxy-acid dehydratase: ilvD.
10. (S)-3-Methyl-2-oxopentanoic acid => L-Isoleucine. L-Isoleucine + 2-Oxoglutarate <=> (S)-3-Methyl-2-oxopentanoic acid + L-Glutamate (R02199, EC 2.6.1.42). Catalysed by branched-chain amino acid aminotransferase: MQE22_04065.

Leucine biosynthesis, 2-oxoisovalerate => 2-oxoisocaproate (module M00432, complete in this genome):
1. 3-Methyl-2-oxobutanoic acid + Acetyl-CoA => alpha-Isopropylmalate. alpha-Isopropylmalate + CoA <=> Acetyl-CoA + 3-Methyl-2-oxobutanoic acid + H2O (R01213, EC 2.3.3.13). Catalysed by 2-isopropylmalate synthase: MQE22_02495.
2. alpha-Isopropylmalate <=> (2R,3S)-3-Isopropylmalate. alpha-Isopropylmalate <=> 2-Isopropylmaleate + H2O (R03968, EC 4.2.1.33). Catalysed by 3-isopropylmalate/(R)-2-methylmalate dehydratase large subunit: leuC (MQE22_09465); 3-isopropylmalate/(R)-2-methylmalate dehydratase small subunit: leuD (MQE22_09455). Then: (2R,3S)-3-Isopropylmalate <=> 2-Isopropylmaleate + H2O (R04001, EC 4.2.1.33). Catalysed by 3-isopropylmalate/(R)-2-methylmalate dehydratase large subunit: leuC; 3-isopropylmalate/(R)-2-methylmalate dehydratase small subunit: leuD.
3. (2R,3S)-3-Isopropylmalate => 4-Methyl-2-oxopentanoate. (2R,3S)-3-Isopropylmalate + NAD+ <=> (2S)-2-Isopropyl-3-oxosuccinate + NADH + H+ (R04426, EC 1.1.1.85). Catalysed by 3-isopropylmalate dehydrogenase: leuB (MQE22_07735). Then: 4-Methyl-2-oxopentanoate + CO2 <=> (2S)-2-Isopropyl-3-oxosuccinate (R01652). Non-enzymatic.

Isoleucine biosynthesis, pyruvate => 2-oxobutanoate (module M00535, partly present):
1. Pyruvate => (R)-2-Methylmalate. Reaction R07399. No gene is listed for this step.
2. (R)-2-Methylmalate => 2-Methylmaleate. (R)-2-Methylmalate <=> 2-Methylmaleate + H2O (R03896, EC 4.2.1.35). Catalysed by 3-isopropylmalate/(R)-2-methylmalate dehydratase large subunit: leuC; 3-isopropylmalate/(R)-2-methylmalate dehydratase small subunit: leuD.
3. 2-Methylmaleate => D-erythro-3-Methylmalate. 2-Methylmaleate + H2O <=> D-erythro-3-Methylmalate (R03898, EC 4.2.1.35). Catalysed by 3-isopropylmalate/(R)-2-methylmalate dehydratase large subunit: leuC; 3-isopropylmalate/(R)-2-methylmalate dehydratase small subunit: leuD.
4. D-erythro-3-Methylmalate => 2-Oxobutanoate. 2-Oxobutanoate + CO2 + NADH + H+ <=> D-erythro-3-Methylmalate + NAD+ (R00994, EC 1.1.1.85). Catalysed by 3-isopropylmalate dehydrogenase: leuB.

Further reactions:
* L-Threonine => 2-Oxobutanoate. L-Threonine <=> 2-Oxobutanoate + Ammonia (R00996, EC 4.3.1.19). Catalysed by threonine dehydratase: ilvA (MQE22_09245).
* L-Leucine <=> 4-Methyl-2-oxopentanoate. L-Leucine + 2-Oxoglutarate <=> 4-Methyl-2-oxopentanoate + L-Glutamate (R01090, EC 2.6.1.42). Catalysed by branched-chain amino acid aminotransferase: MQE22_04065.

Modules complete in this genome:
* Valine/isoleucine biosynthesis, pyruvate => valine / 2-oxobutanoate => isoleucine (M00019)
* Isoleucine biosynthesis, threonine => 2-oxobutanoate => isoleucine (M00570)
* Leucine biosynthesis, 2-oxoisovalerate => 2-oxoisocaproate (M00432)
